GDP-L-fucose biosynthesis via de novo pathway in Otolemur garnettii

Class: Nucleotide-sugar biosynthesis. Proteins placed by automatic annotation (unreviewed entries).

Sub-pathway: GDP-L-fucose from GDP-alpha-D-mannose
Step 1 of 2: GDP-mannose 4,6-dehydratase (EC 4.2.1.47). Genes: GMDS (H0WT70)
  GDP-alpha-D-mannose = GDP-4-dehydro-alpha-D-rhamnose + H2O [RHEA:23820]
Step 2 of 2: GDP-L-fucose synthase (EC 1.1.1.271). Genes: GFUS (H0XC93)
  GDP-beta-L-fucose + NADP(+) = GDP-4-dehydro-alpha-D-rhamnose + NADPH + H(+) [RHEA:18885]
